Pathway: Alanine, aspartate and glutamate metabolism - Triticum urartu (red wild einkorn wheat)
KEGG pathway tua00250
Organism: Triticum urartu (red wild einkorn wheat) (Eukaryotes > Plants > Monocots > Grass family)
Projected from a reference pathway through KEGG orthologs, so not all of it need apply to this organism.
Class: Metabolism > Amino acid metabolism

GABA (gamma-Aminobutyrate) shunt (module M00027, partly present)
Step 1: L-Glutamate => 4-Aminobutanoate. L-Glutamate <=> 4-Aminobutanoate + CO2 (R00261, EC 4.1.1.15). Catalysed by glutamate decarboxylase: 125527202, 125527987, 125550441, 125550443, 125552387, 125536965, 125554311, 125538427, 125541752, 125542343.
Step 2: 4-Aminobutanoate <=> Succinate semialdehyde. 4-Aminobutanoate + Pyruvate <=> Succinate semialdehyde + L-Alanine (R10178, EC 2.6.1.96). Catalysed by 4-aminobutyrate---pyruvate transaminase: 125539467, 125522203.
Step 3: Succinate semialdehyde => Succinate. Reaction R00713 or R00714. No gene is listed for this step.

Further reactions
* L-Glutamate <=> Ammonia + 2-Oxoglutarate. L-Glutamate + NAD+ + H2O <=> 2-Oxoglutarate + Ammonia + NADH + H+ (R00243, EC 1.4.1.3). Catalysed by glutamate dehydrogenase (NAD(P)+): 125528361, 125547110, 125547111.
* L-Glutamate <=> Ammonia + 2-Oxoglutarate. L-Glutamate + NADP+ + H2O <=> 2-Oxoglutarate + Ammonia + NADPH + H+ (R00248, EC 1.4.1.3, 1.4.1.4). Catalysed by glutamate dehydrogenase (NAD(P)+): 125528361, 125547110, 125547111; glutamate dehydrogenase (NADP+): 125543760.
* L-Glutamate => L-Glutamine. ATP + L-Glutamate + Ammonia <=> ADP + Orthophosphate + L-Glutamine (R00253, EC 6.3.1.2). Catalysed by glutamine synthetase: 125531228, 125514541, 125552456, 125540064.
* L-Glutamine => Ammonia + L-Glutamate. L-Glutamine + H2O <=> L-Glutamate + Ammonia (R00256, EC 6.3.5.5). Catalysed by carbamoyl-phosphate synthase large subunit: CARB (125543984); carbamoyl-phosphate synthase small subunit: CARA (125508774), 125508780.
* L-Glutamine => Carbamoyl phosphate. 2 ATP + L-Glutamine + HCO3- + H2O <=> 2 ADP + Orthophosphate + L-Glutamate + Carbamoyl phosphate (R00575, EC 6.3.5.5). Catalysed by carbamoyl-phosphate synthase large subunit: CARB; carbamoyl-phosphate synthase small subunit: CARA, 125508780.
* 2-Oxoglutaramate => 2-Oxoglutarate. 2-Oxoglutaramate + H2O <=> 2-Oxoglutarate + Ammonia (R00269, EC 3.5.1.3). Catalysed by omega-amidase: 125521496.
* L-Glutamine => D-Glucosamine 6-phosphate. L-Glutamine + D-Fructose 6-phosphate <=> L-Glutamate + D-Glucosamine 6-phosphate (R00768, EC 2.6.1.16). Catalysed by glutamine---fructose-6-phosphate transaminase (isomerizing): 125551025, 125508656.
* L-Glutamine => 5-Phosphoribosylamine. 5-Phosphoribosylamine + Diphosphate + L-Glutamate <=> L-Glutamine + 5-Phospho-alpha-D-ribose 1-diphosphate + H2O (R01072, EC 2.4.2.14). Catalysed by amidophosphoribosyltransferase: 125545412, 125545417, 125519541.
* (S)-1-Pyrroline-5-carboxylate <=> L-Glutamate. (S)-1-Pyrroline-5-carboxylate + NAD+ + 2 H2O <=> L-Glutamate + NADH + H+ (R00707, EC 1.2.1.88). Catalysed by 1-pyrroline-5-carboxylate dehydrogenase: ALDH12A1 (125526603).
* (S)-1-Pyrroline-5-carboxylate <=> L-Glutamate. (S)-1-Pyrroline-5-carboxylate + NADP+ + 2 H2O <=> L-Glutamate + NADPH + H+ (R00708, EC 1.2.1.88). Catalysed by 1-pyrroline-5-carboxylate dehydrogenase: ALDH12A1.
* L-Alanine <=> Pyruvate. L-Alanine + 2-Oxoglutarate <=> Pyruvate + L-Glutamate (R00258, EC 2.6.1.2). Catalysed by alanine transaminase: 125509379, 125528046, 125548043, 125536289, 125536291; glutamate--glyoxylate aminotransferase: 125537550.
* L-Alanine => Pyruvate. L-Alanine + Glyoxylate <=> Pyruvate + Glycine (R00369, EC 2.6.1.44). Catalysed by alanine-glyoxylate transaminase / (R)-3-amino-2-methylpropionate-pyruvate transaminase: 125552355, 125552826, AGT2 (125552827), 125553863, 125521511; alanine-glyoxylate transaminase / serine-glyoxylate transaminase / serine-pyruvate transaminase: AGT (125524698); glutamate--glyoxylate aminotransferase: 125537550.
* 2-Oxosuccinamate => Oxaloacetate. 2-Oxosuccinamate + H2O <=> Oxaloacetate + Ammonia (R00348, EC 3.5.1.3). Catalysed by omega-amidase: 125521496.
* L-Aspartate <=> Oxaloacetate. L-Aspartate + 2-Oxoglutarate <=> Oxaloacetate + L-Glutamate (R00355, EC 2.6.1.1). Catalysed by aspartate aminotransferase, chloroplastic: ASP5 (125515150); aspartate aminotransferase, mitochondrial: 125522030.
* L-Aspartate => Oxaloacetate. L-Aspartate + H2O + Oxygen <=> Oxaloacetate + Ammonia + Hydrogen peroxide (R00357, EC 1.4.3.16). Catalysed by L-aspartate oxidase: AO (125517583).
* L-Asparagine => L-Aspartate. L-Asparagine + H2O <=> L-Aspartate + Ammonia (R00485, EC 3.5.1.1). Catalysed by L-asparaginase / beta-aspartyl-peptidase: 125534613, 125540022, 125540024, 125540026.
* L-Aspartate <=> L-Asparagine. ATP + L-Aspartate + L-Glutamine + H2O <=> AMP + Diphosphate + L-Asparagine + L-Glutamate (R00578, EC 6.3.5.4). Catalysed by asparagine synthase (glutamine-hydrolysing): 125528328, 125512598, 125531288, 125542672, 125508805.
* L-Aspartate => N6-(1,2-Dicarboxyethyl)-AMP. GTP + IMP + L-Aspartate <=> GDP + Orthophosphate + N6-(1,2-Dicarboxyethyl)-AMP (R01135, EC 6.3.4.4). Catalysed by adenylosuccinate synthase: 125528105.
* N6-(1,2-Dicarboxyethyl)-AMP => Fumarate. N6-(1,2-Dicarboxyethyl)-AMP <=> Fumarate + AMP (R01083, EC 4.3.2.2). Catalysed by adenylosuccinate lyase: 125551880.
* L-Aspartate => N-Carbamoyl-L-aspartate. Carbamoyl phosphate + L-Aspartate <=> Orthophosphate + N-Carbamoyl-L-aspartate (R01397, EC 2.1.3.2). Catalysed by aspartate carbamoyltransferase catalytic subunit: PYRB (125508500), 125508502.
* L-Aspartate => N-(L-Arginino)succinate. ATP + L-Citrulline + L-Aspartate <=> AMP + Diphosphate + N-(L-Arginino)succinate (R01954, EC 6.3.4.5). Catalysed by argininosuccinate synthase: 125516758, LOC125516814 (125516814).
* N-(L-Arginino)succinate => Fumarate. N-(L-Arginino)succinate <=> Fumarate + L-Arginine (R01086, EC 4.3.2.1). Catalysed by argininosuccinate lyase: 125551923, 125556387.

Compounds on the reference map, across all species
Ammonia; Pyruvate; L-Glutamate; 2-Oxoglutarate; Oxaloacetate; L-Alanine; Succinate; L-Aspartate; L-Glutamine; Fumarate; L-Asparagine; Citrate; Carbamoyl phosphate; Succinate semialdehyde; 4-Aminobutanoate; D-Glucosamine 6-phosphate; D-Aspartate; N-Carbamoyl-L-aspartate; 2-Oxoglutaramate; N-Acetyl-L-aspartate; 2-Oxosuccinamate; 5-Phosphoribosylamine; N-(L-Arginino)succinate; N6-(1,2-Dicarboxyethyl)-AMP; (S)-1-Pyrroline-5-carboxylate; N-Acetylaspartylglutamate; beta-Citryl-L-glutamate; N-Acetylaspartylglutamylglutamate

Related pathways
* Glycolysis / Gluconeogenesis; Citrate cycle (TCA cycle); Arginine biosynthesis; Purine metabolism; Pyrimidine metabolism; Glycine, serine and threonine metabolism; Monobactam biosynthesis; Lysine biosynthesis; Arginine and proline metabolism; Histidine metabolism; beta-Alanine metabolism; Cyanoamino acid metabolism; D-Amino acid metabolism; Glutathione metabolism; Amino sugar and nucleotide sugar metabolism; Pyruvate metabolism; Glyoxylate and dicarboxylate metabolism; Butanoate metabolism; C5-Branched dibasic acid metabolism; Nicotinate and nicotinamide metabolism; Pantothenate and CoA biosynthesis; Porphyrin metabolism; Nitrogen metabolism
